Thiamine diphosphate biosynthesis in Fusarium austroafricanum

Class: Cofactor biosynthesis. Proteins placed by automatic annotation (unreviewed entries).

Sub-pathway: thiamine diphosphate from thiamine
Step 1 of 1: thiamine diphosphokinase (EC 2.7.6.2). Genes: F53441_6547 (A0A8H4KFC1)
  thiamine + ATP = thiamine diphosphate + AMP + H(+) [RHEA:11576]

Sub-pathway: thiamine phosphate from 4-amino-2-methyl-5-diphosphomethylpyrimidine and 4-methyl-5-(2-phosphoethyl)-thiazole
Step 1 of 1: thiamine phosphate synthase (EC 2.5.1.3); hydroxyethylthiazole kinase (EC 2.7.1.50). Genes: F53441_607 (A0A8H4KWM8)
  2-[(2R,5Z)-2-carboxy-4-methylthiazol-5(2H)-ylidene]ethyl phosphate + 4-amino-2-methyl-5-(diphosphooxymethyl)pyrimidine + 2 H(+) = thiamine phosphate + CO2 + diphosphate [RHEA:47844]
  2-(2-carboxy-4-methylthiazol-5-yl)ethyl phosphate + 4-amino-2-methyl-5-(diphosphooxymethyl)pyrimidine + 2 H(+) = thiamine phosphate + CO2 + diphosphate [RHEA:47848]
  4-methyl-5-(2-phosphooxyethyl)-thiazole + 4-amino-2-methyl-5-(diphosphooxymethyl)pyrimidine + H(+) = thiamine phosphate + diphosphate [RHEA:22328]
  5-(2-hydroxyethyl)-4-methylthiazole + ATP = 4-methyl-5-(2-phosphooxyethyl)-thiazole + ADP + H(+) [RHEA:24212]

Not placed at a step:
Member. Genes: F53441_1448 (A0A8H4KVJ0)
  N(6)-(pyridoxal phosphate)-L-lysyl-[4-amino-5-hydroxymethyl-2-methylpyrimidine phosphate synthase] + L-histidyl-[4-amino-5-hydroxymethyl-2-methylpyrimidine phosphate synthase] + 2 Fe(3+) + 4 H2O = L-lysyl-[4-amino-5-hydroxymethyl-2-methylpyrimidine phosphate synthase] + (2S)-2-amino-5-hydroxy-4-oxopentanoyl-[4-amino-5-hydroxymethyl-2-methylpyrimidine phosphate synthase] + 4-amino-2-methyl-5-(phosphooxymethyl)pyrimidine + 3-oxopropanoate + 2 Fe(2+) + 2 H(+) [RHEA:65756]
